Citric Acid Cycle in Bacillus circulans NBRC 13626
Subsystem of EMBL GEMs Bacillus circulans NBRC 13626, a genome-scale metabolic model of Bacillus circulans NBRC 13626. It holds 10 reactions and 14 genes.
The model file names no subsystems; reactions are grouped by the subsystem or pathway that their identifiers have in BiGG, VMH, KEGG or MetaCyc, so a group may be only a fragment of its pathway.

1. Fumarase (FUM), EC 4.2.1.2
   Fumarate + H2O ⇌ L-Malate  (cytosol)

2. Malate dehydrogenase (MDH), EC 1.1.1.37
   L-Malate + Nicotinamide adenine dinucleotide ⇌ H+ + Nicotinamide adenine dinucleotide - reduced + Oxaloacetate  (cytosol)
   Genes: mdh [WP_047941883_1]

3. Citrate synthase (CS), EC 2.3.3.3
   Acetyl-CoA + H2O + Oxaloacetate → Citrate + Coenzyme A + H+  (cytosol)
   Genes: citZ [WP_047941881_1]

4. Aconitase (ACONT), EC 4.2.1.3
   Citrate ⇌ Isocitrate  (cytosol)
   Genes: acnA [WP_061798917_1]

5. Isocitrate dehydrogenase (NADP) (ICDHyr), EC 1.1.1.42
   Isocitrate + Nicotinamide adenine dinucleotide phosphate ⇌ 2-Oxoglutarate + CO2 + Nicotinamide adenine dinucleotide phosphate - reduced  (cytosol)
   Genes: icd [WP_047941882_1]

6. 2-Oxogluterate dehydrogenase (AKGDH), EC 2.3.1.61
   2-Oxoglutarate + Coenzyme A + Nicotinamide adenine dinucleotide → CO2 + Nicotinamide adenine dinucleotide - reduced + Succinyl-CoA  (cytosol)
   Genes: lpdA [WP_047942998_1] and odhB [WP_061798876_1] and FOC77_RS13050 [WP_061798878_1]

7. Succinyl-CoA synthetase (ADP-forming) (SUCOAS), EC 6.2.1.5
   ATP + Coenzyme A + Succinate ⇌ ADP + Phosphate + Succinyl-CoA  (cytosol)
   Genes: sucC [WP_047939991_1] and sucD [WP_047939992_1]

8. 2 oxoglutarate decarboxylase (OXGDC), EC 4.1.1.71
   2-Oxoglutarate + H+ → CO2 + Succinic semialdehyde  (cytosol)
   Genes: menD [WP_047944545_1]

9. Malate dehydrogenase (ubiquinone 8 as acceptor) (MDH2)
   L-Malate + Ubiquinone-8 → Oxaloacetate + Ubiquinol-8  (cytosol)
   Genes: FOC77_RS00005 [WP_082138246_1]

10. Succinate dehydrogenase (SUCD1), EC 1.3.5.1
   Flavin adenine dinucleotide reduced + Fumarate → Flavin adenine dinucleotide oxidized + Succinate  (cytosol)
   Genes: FOC77_RS18610 [WP_047941930_1] and sdhA [WP_047941932_1] and sdhB [WP_047941933_1]